A KEGG organism pathway
Organism: Massilia sp. WG5 (Prokaryotes > Bacteria > Betaproteobacteria > Massilia)
Genes are placed on KEGG's reference pathway by orthology. The organism may not use every step.

[Reaction sequence 1]
1. 3-Phospho-D-glycerate => 3-Phosphonooxypyruvate. 3-Phospho-D-glycerate + NAD+ <=> 3-Phosphonooxypyruvate + NADH + H+ (R01513, EC 1.1.1.95). Catalysed by D-3-phosphoglycerate dehydrogenase / 2-oxoglutarate reductase: AM586_26430, AM586_00210, AM586_07075.
2. 3-Phosphonooxypyruvate => O-Phospho-L-serine. O-Phospho-L-serine + 2-Oxoglutarate <=> 3-Phosphonooxypyruvate + L-Glutamate (R04173, EC 2.6.1.52). Catalysed by phosphoserine aminotransferase: AM586_08270.
3. O-Phospho-L-serine => L-Serine. O-Phospho-L-serine + H2O <=> L-Serine + Orthophosphate (R00582, EC 3.1.3.3). Catalysed by phosphoserine phosphatase: AM586_13495.

[Reaction sequence 2 (genes listed for only part of it)]
1. Glycine => L-Serine. 5,10-Methylenetetrahydrofolate + Glycine + H2O <=> Tetrahydrofolate + L-Serine (R00945, EC 2.1.2.1). Catalysed by glycine hydroxymethyltransferase: glyA (AM586_09360).
2. L-Serine => Hydroxypyruvate. L-Serine + Glyoxylate <=> Hydroxypyruvate + Glycine (R00588, EC 2.6.1.45). Catalysed by alanine-glyoxylate transaminase / serine-glyoxylate transaminase / serine-pyruvate transaminase: AM586_16390.
3. Hydroxypyruvate => D-Glycerate. D-Glycerate + NAD+ <=> Hydroxypyruvate + NADH + H+ (R01388, EC 1.1.1.29). Catalysed by glycerate dehydrogenase: AM586_12110.
4. D-Glycerate => 2-Phospho-D-glycerate. D-Glycerate + ATP <=> 2-Phospho-D-glycerate + ADP (R08572, EC 2.7.1.165). Catalysed by glycerate 2-kinase: AM586_23250, AM586_14110, AM586_12095.
5. 2-Phospho-D-glycerate <=> Phosphoenolpyruvate. 2-Phospho-D-glycerate <=> Phosphoenolpyruvate + H2O (R00658, EC 4.2.1.11). Catalysed by enolase 1/2/3: eno (AM586_21515).
6. Phosphoenolpyruvate => Oxaloacetate. Orthophosphate + Oxaloacetate <=> H2O + Phosphoenolpyruvate + CO2 (R00345, EC 4.1.1.31). Catalysed by phosphoenolpyruvate carboxylase: AM586_10050.
7. Oxaloacetate => (S)-Malate. (S)-Malate + NAD+ <=> Oxaloacetate + NADH + H+ (R00342, EC 1.1.1.37). Catalysed by malate dehydrogenase: AM586_20810.
8. (S)-Malate => L-Malyl-CoA. Reaction R01256. No gene is listed for this step.
9. L-Malyl-CoA => Glyoxylate. Reaction R00473. No gene is listed for this step.
10. Glyoxylate => Glycine. Reaction R00588 (AM586_16390), as in step 2 of reaction sequence 2.

[Reaction sequence 3 (genes listed for only part of it)]
1. Formaldehyde => Glycerone. Reaction R01440. No gene is listed for this step.
2. Glycerone => Glycerone phosphate. Reaction R01011. No gene is listed for this step.
3. Glycerone phosphate <=> D-Fructose 1,6-bisphosphate. D-Fructose 1,6-bisphosphate <=> Glycerone phosphate + D-Glyceraldehyde 3-phosphate (R01068, EC 4.1.2.13). Catalysed by fructose-bisphosphate aldolase, class II: AM586_25290.
4. D-Fructose 1,6-bisphosphate => D-Fructose 6-phosphate. D-Fructose 1,6-bisphosphate + H2O <=> D-Fructose 6-phosphate + Orthophosphate (R00762, EC 3.1.3.11). Catalysed by fructose-1,6-bisphosphatase I: AM586_23545.

[Further reactions]
  Acetate <=> Acetyl phosphate. ATP + Acetate <=> ADP + Acetyl phosphate (R00315, EC 2.7.2.1). Catalysed by acetate kinase: AM586_09855.
  Acetyl phosphate <=> Acetyl-CoA. Acetyl-CoA + Orthophosphate <=> CoA + Acetyl phosphate (R00230, EC 2.3.1.8). Catalysed by phosphate acetyltransferase: AM586_09850.
  Acetate <=> Acetyl-CoA. ATP + Acetate + CoA <=> AMP + Diphosphate + Acetyl-CoA (R00235, EC 6.2.1.1). Catalysed by acetyl-CoA synthetase: AM586_07040, AM586_18300, AM586_20075.
  (2R)-3-Sulfolactate => 3-Sulfopyruvate. (2R)-3-Sulfolactate + NAD+ <=> 3-Sulfopyruvate + NADH + H+ (R07136, EC 1.1.1.37). Catalysed by malate dehydrogenase: AM586_20810.
  D-Fructose 6-phosphate => D-Fructose 1,6-bisphosphate. ATP + D-Fructose 6-phosphate <=> ADP + D-Fructose 1,6-bisphosphate (R00756, EC 2.7.1.11). Catalysed by ATP-dependent phosphofructokinase / diphosphate-dependent phosphofructokinase: AM586_13910.
  L-Serine => 5,10-Methylenetetrahydromethanopterin. L-Serine + 5,6,7,8-Tetrahydromethanopterin <=> 5,10-Methylenetetrahydromethanopterin + Glycine + H2O (R09099, EC 2.1.2.1). Catalysed by glycine hydroxymethyltransferase: glyA.
  2-Phospho-D-glycerate <=> 3-Phospho-D-glycerate (R01518, EC 5.4.2.11). Catalysed by 2,3-bisphosphoglycerate-dependent phosphoglycerate mutase: gpmA (AM586_02035); 2,3-bisphosphoglycerate-dependent phosphoglycerate mutase: AM586_05080.
  Formate => CO2. Formate + NAD+ <=> H+ + CO2 + NADH (R00519, EC 1.17.1.9). Catalysed by formate dehydrogenase major subunit: AM586_18345, AM586_23650; formate dehydrogenase iron-sulfur subunit: AM586_18340; formate dehydrogenase subunit gamma: AM586_18330; formate dehydrogenase beta subunit: AM586_23655.
  Pyruvate => Phosphoenolpyruvate. ATP + Pyruvate + H2O <=> AMP + Phosphoenolpyruvate + Orthophosphate (R00199, EC 2.7.9.2). Catalysed by pyruvate, water dikinase: AM586_13915, AM586_16990.
  Formaldehyde => Formate. Formaldehyde + NAD+ + H2O <=> Formate + NADH + H+ (R00604, EC 1.2.1.46). Catalysed by glutathione-independent formaldehyde dehydrogenase: AM586_14810.
  S-(Hydroxymethyl)glutathione => S-Formylglutathione. S-(Hydroxymethyl)glutathione + NAD+ <=> S-Formylglutathione + NADH + H+ (R06983, EC 1.1.1.284). Catalysed by S-(hydroxymethyl)glutathione dehydrogenase / alcohol dehydrogenase: AM586_05175.
  S-Formylglutathione => Formate. S-Formylglutathione + H2O <=> Formate + Glutathione (R00527, EC 3.1.2.12). Catalysed by S-formylglutathione hydrolase: AM586_18075.

[Compounds on the reference map, across all species]
CO2; Pyruvate; Acetyl-CoA; Acetate; Oxaloacetate; Glycine; Glyoxylate; Formate; L-Serine; Formaldehyde; Phosphoenolpyruvate; L-Tyrosine; D-Fructose 6-phosphate; Tetrahydrofolate; Glycerone phosphate; D-Glyceraldehyde 3-phosphate; Methanol; 5,10-Methylenetetrahydrofolate; (S)-Malate; Hydroxypyruvate; Glycerone; 3-Phospho-D-glycerate; D-Ribulose 5-phosphate; Methylamine; Acetyl phosphate; D-Xylulose 5-phosphate; CO; D-Glycerate; 2-Oxoadipate; D-Fructose 1,6-bisphosphate; Tyramine; Dimethylamine; Trimethylamine; Sulfoacetaldehyde; 2-Phospho-D-glycerate; Methanofuran; Coenzyme F420; Formylmethanofuran; O-Phospho-L-serine; S-Formylglutathione; N-Methyl-L-glutamate; Reduced coenzyme F420; Trimethylamine N-oxide; 5,6,7,8-Tetrahydromethanopterin; 5-Formyl-5,6,7,8-tetrahydromethanopterin; Methane; 3-Phosphonooxypyruvate; Coenzyme M; 2-(Methylthio)ethanesulfonate; 5,10-Methenyltetrahydromethanopterin; L-Malyl-CoA; 5,10-Methylenetetrahydromethanopterin; 5-Methyl-5,6,7,8-tetrahydromethanopterin; Coenzyme B; 5-Amino-6-(1-D-ribitylamino)uracil; Coenzyme M 7-mercaptoheptanoylthreonine-phosphate heterodisulfide; 3-Sulfopyruvate; D-arabino-Hex-3-ulose 6-phosphate; (2R)-O-Phospho-3-sulfolactate; (2R)-3-Sulfolactate; S-(Hydroxymethyl)glutathione; (R)-(Homo)2-citrate; 2-Oxopimelate; 2-Oxosuberate; 7-Oxoheptanoic acid; 7-Mercaptoheptanoic acid; 7-Mercaptoheptanoylthreonine; (-)-threo-Iso(homo)2-citrate; (R)-(Homo)3-citrate; (-)-threo-Iso(homo)3-citrate; 5-Methyl-H4SPT; Tetrahydrosarcinapterin; Coenzyme F420-3; Coenzyme F420-1; Coenzyme F420-0; 7,8-Didemethyl-8-hydroxy-5-deazariboflavin; (2S)-Lactyl-2-diphospho-5'-guanosine; (2S)-2-Phospholactate; cis-(Homo)2-aconitate; cis-(Homo)3-aconitate; gamma-Glutamyltyramine; (5-Formylfuran-3-yl)methyl phosphate; [5-(Aminomethyl)furan-3-yl]methyl phosphate; [5-(Aminomethyl)furan-3-yl]methyl diphosphate; (4-{4-[2-(gamma-L-Glutamylamino)ethyl]phenoxymethyl}furan-2-yl)methanamine; 5-Amino-5-(4-hydroxybenzyl)-6-(D-ribitylimino)-5,6-dihydrouracil; Dehydro coenzyme F420-0; Enolpyruvoyl-2-diphospho-5'-guanosine

Name of this pathway: Methane metabolism - Massilia sp. WG5
KEGG pathway masw00680
Class: Metabolism > Energy metabolism

Methane is metabolized principally by methanotrophs and methanogens in the global carbon cycle. Methanotrophs consume methane as the only source of carbon, while methanogens produce methane as a metabolic byproduct. Methylotrophs, which are microorganisms that can obtain energy for growth by oxidizing one-carbon compounds, such as methanol and methane, are situated between methanotrophs and methanogens. Methanogens can obtain energy for growth by converting a limited number of substrates to methane under anaerobic conditions. Three types of methanogenic pathways are known: CO2 to methane, methanol to methane, and acetate to methane. Methanogens use 2-mercaptoethanesulfonate (CoM; coenzyme M) as the terminal methyl carrier in methanogenesis and have four enzymes for CoM biosynthesis. Coenzyme B-Coenzyme M heterodisulfide reductase (Hdr), requiring for the final reaction steps of methanogenic pathway, is divided into two types: cytoplasmic HdrABC in most methanogens and membrane-bound HdrED in Methanosarcina species. In methanotrophs and methyltrophs methane is oxidized to form formaldehyde, which is at the diverging point for further oxidation to CO2 for energy source and assimilation for biosynthesis. There are three pathways that convert formaldehyde to C2 or C3 compounds: serine pathway, ribulose monophosphate pathway, and xylulose monophosphate pathway. The first two pathways are found in prokaryotes and the third is found in yeast. As a special case of methylotrophs, various amines can be used as carbon sources in trimethylamine metabolism.

[Modules complete in this genome]
  Serine biosynthesis, glycerate-3P => serine (M00020)

[Related pathways]
  Glycolysis / Gluconeogenesis; Pentose phosphate pathway; Glycine, serine and threonine metabolism; Lysine biosynthesis; Glyoxylate and dicarboxylate metabolism; Other carbon fixation pathways; Riboflavin metabolism; Folate biosynthesis; Nitrogen metabolism; Sulfur metabolism
